EMBL GEMs Sporolactobacillus laevolacticus DSM 442: Lipopolysaccharide Biosynthesis / Recycling
Organism: Sporolactobacillus laevolacticus DSM 442
14 reactions and 1 gene.
The model file names no subsystems; reactions are grouped by the subsystem or pathway that their identifiers have in BiGG, VMH, KEGG or MetaCyc, so a group may be only a fragment of its pathway.

1. 3-deoxy -D-manno-octulosonic -acid 8-phosphate synthase, EC 2.5.1.55
   D-Arabinose 5-phosphate + H2O + Phosphoenolpyruvate → 3-Deoxy-D-manno-octulosonate 8-phosphate + Phosphate  (cytosol)

2. 3-deoxy-manno-octulosonate-8-phosphatase, EC 3.1.3.45
   H2O + 3-Deoxy-D-manno-octulosonate 8-phosphate → 3-Deoxy-D-manno-2-octulosonate + Phosphate  (cytosol)

3. UDP-N-acetylglucosamine acyltransferase, EC 2.3.1.129
   (R)-3-Hydroxytetradecanoyl-[acyl-carrier protein] + UDP-N-acetyl-D-glucosamine ⇌ Acyl carrier protein + UDP-3-O-(3-hydroxytetradecanoyl)-N-acetylglucosamine  (cytosol)

4. UDP-3-O-acetylglucosamine deacetylase, EC 3.5.1.108
   H2O + UDP-3-O-(3-hydroxytetradecanoyl)-N-acetylglucosamine → Acetate + UDP-3-O-(3-hydroxytetradecanoyl)-D-glucosamine  (cytosol)

5. UDP-3-O-(3-hydroxymyristoyl)glucosamine acyltransferase, EC 2.3.1.191
   (R)-3-Hydroxytetradecanoyl-[acyl-carrier protein] + UDP-3-O-(3-hydroxytetradecanoyl)-D-glucosamine → Acyl carrier protein + H+ + UDP-2,3-bis(3-hydroxytetradecanoyl)glucosamine  (cytosol)

6. Lipid A disaccaride synthase, EC 2.4.1.182
   2,3-Bis(3-hydroxytetradecanoyl)-beta-D-glucosaminyl 1-phosphate + UDP-2,3-bis(3-hydroxytetradecanoyl)glucosamine → H+ + Lipid A Disaccharide + UDP  (cytosol)

7. Tetraacyldisaccharide 4'kinase, EC 2.7.1.130
   ATP + Lipid A Disaccharide → ADP + H+ + 2,3,2'3'-Tetrakis(beta-hydroxymyristoyl)-D-glucosaminyl-1,6-beta-D-glucosamine 1,4'-bisphosphate  (cytosol)

8. 3-deoxy-D-manno-octulosonic acid transferase, EC 2.4.99.12
   CMP-3-deoxy-D-manno-octulosonate + 2,3,2'3'-Tetrakis(beta-hydroxymyristoyl)-D-glucosaminyl-1,6-beta-D-glucosamine 1,4'-bisphosphate → CMP + H+ + KDO-lipid IV(A)  (cytosol)

9. 3-deoxy-D-manno-octulosonic acid transferase, EC 2.4.99.13
   CMP-3-deoxy-D-manno-octulosonate + KDO-lipid IV(A) → CMP + H+ + KDO(2)-lipid IV(A)  (cytosol)

10. Endotoxin Synthesis (palmitoleoyl ACP)
   Cis-hexadec-9-enoyl-[acyl-carrier protein] (n-C16:1) + KDO(2)-lipid IV(A) → Acyl carrier protein + KDO(2)-lipid IV(A) with palmitoleoyl  (cytosol)

11. Endotoxin Synthesis (myristoyl transferase)
   KDO(2)-lipid IV(A) with palmitoleoyl + Myristoyl-ACP (n-C14:0ACP) → Acyl carrier protein + Cold adapted KDO(2)-lipid (A)  (cytosol)

12. Lipid (cold) A transport via ABC system (periplasm)
   ATP [cytosol] + H2O [cytosol] + Cold adapted KDO(2)-lipid (A) [cytosol] → ADP [cytosol] + H+ [cytosol] + Phosphate [cytosol] + Cold adapted KDO(2)-lipid (A) [periplasm]
   Genes: WP_023509029.1

13. Cold lipid A transport via vector (periplasm to extracellular)
   Cold adapted KDO(2)-lipid (A) [periplasm] → Cold adapted KDO(2)-lipid (A) [extracellular space]

14. UDP-sugar hydrolase, EC 3.6.1.54
   H2O + UDP-2,3-bis(3-hydroxytetradecanoyl)glucosamine → 2 H+ + 2,3-Bis(3-hydroxytetradecanoyl)-beta-D-glucosaminyl 1-phosphate + UMP  (cytosol)